Glycolysis in Candidatus Viridilinea mediisalina

Class: Carbohydrate degradation. Proteins placed by automatic annotation (unreviewed entries).

Sub-pathway: D-glyceraldehyde 3-phosphate and glycerone phosphate from D-glucose
Step 2 of 4: glucose-6-phosphate isomerase (EC 5.3.1.9). Genes: pgi (CJ255_20180, A0A2A6RDZ0)
  alpha-D-glucose 6-phosphate = beta-D-fructose 6-phosphate [RHEA:11816]
Step 3 of 4: 6-phosphofructokinase (EC 2.7.1.11). Genes: CJ255_03350 (A0A2A6RMZ2)
  beta-D-fructose 6-phosphate + ATP = beta-D-fructose 1,6-bisphosphate + ADP + H(+) [RHEA:16109]

Sub-pathway: D-glyceraldehyde 3-phosphate from glycerone phosphate
Step 1 of 1: triose-phosphate isomerase (EC 5.3.1.1). Genes: tpiA (CJ255_14190, A0A2A6RHP3)
  D-glyceraldehyde 3-phosphate = dihydroxyacetone phosphate [RHEA:18585]

Sub-pathway: pyruvate from D-glyceraldehyde 3-phosphate
Step 2 of 5: phosphoglycerate kinase (EC 2.7.2.3). Genes: pgk (CJ255_10555, A0A2A6RJG5)
  (2R)-3-phosphoglycerate + ATP = (2R)-3-phospho-glyceroyl phosphate + ADP [RHEA:14801]
Step 3 of 5: phosphoglycerate mutase (2,3-diphosphoglycerate-dependent) (EC 5.4.2.11); phosphoglycerate mutase (2,3-diphosphoglycerate-independent) (EC 5.4.2.12). Genes: gpmI (CJ255_16915, A0A2A6RG76)
  (2R)-2-phosphoglycerate = (2R)-3-phosphoglycerate [RHEA:15901]
Step 4 of 5: phosphopyruvate hydratase (EC 4.2.1.11). Genes: eno (CJ255_21565, A0A2A6RD21)
  (2R)-2-phosphoglycerate = phosphoenolpyruvate + H2O [RHEA:10164]
Step 5 of 5: pyruvate kinase (EC 2.7.1.40). Genes: pyk (CJ255_03665, A0A2A6RMQ6)
  pyruvate + ATP = phosphoenolpyruvate + ADP + H(+) [RHEA:18157]

Not placed at a step:
Other members. Genes: CJ255_05580 (A0A2A6RM77)
